Riboflavin metabolism - Thiopseudomonas alkaliphila
KEGG pathway pbb00740
Organism: Thiopseudomonas alkaliphila (Prokaryotes > Bacteria > other Gammaproteobacteria > Thiopseudomonas)
Derived from the reference map by orthology, which does not show that the pathway is active here.
Class: Metabolism > Metabolism of cofactors and vitamins

## Riboflavin biosynthesis, plants and bacteria, GTP => riboflavin/FMN/FAD (module M00125, complete in this genome)
(1) GTP => 2,5-Diamino-6-(5-phospho-D-ribosylamino)pyrimidin-4(3H)-one. GTP + 4 H2O <=> Formate + 2,5-Diamino-6-(5-phospho-D-ribosylamino)pyrimidin-4(3H)-one + 2 Orthophosphate (R00425, EC 3.5.4.25). Catalysed by GTP cyclohydrolase II: AKN87_05910; 3,4-dihydroxy 2-butanone 4-phosphate synthase / GTP cyclohydrolase II: AKN87_10455.
(2) 2,5-Diamino-6-(5-phospho-D-ribosylamino)pyrimidin-4(3H)-one => 5-Amino-6-(5'-phosphoribosylamino)uracil. 2,5-Diamino-6-(5-phospho-D-ribosylamino)pyrimidin-4(3H)-one + H2O <=> 5-Amino-6-(5'-phosphoribosylamino)uracil + Ammonia (R03459, EC 3.5.4.26). Catalysed by diaminohydroxyphosphoribosylaminopyrimidine deaminase / 5-amino-6-(5-phosphoribosylamino)uracil reductase: AKN87_05015.
(3) 5-Amino-6-(5'-phosphoribosylamino)uracil => 5-Amino-6-(5'-phospho-D-ribitylamino)uracil. 5-Amino-6-(5'-phospho-D-ribitylamino)uracil + NADP+ <=> 5-Amino-6-(5'-phosphoribosylamino)uracil + NADPH + H+ (R03458, EC 1.1.1.193). Catalysed by diaminohydroxyphosphoribosylaminopyrimidine deaminase / 5-amino-6-(5-phosphoribosylamino)uracil reductase: AKN87_05015.
(4) 5-Amino-6-(5'-phospho-D-ribitylamino)uracil => 5-Amino-6-(1-D-ribitylamino)uracil. 5-Amino-6-(5'-phospho-D-ribitylamino)uracil + H2O <=> 5-Amino-6-(1-D-ribitylamino)uracil + Orthophosphate (R07280, EC 3.1.3.104). Catalysed by FMN hydrolase / 5-amino-6-(5-phospho-D-ribitylamino)uracil phosphatase: AKN87_05790.
(5) New starting compound: D-Ribulose 5-phosphate => L-3,4-Dihydroxybutan-2-one 4-phosphate. D-Ribulose 5-phosphate <=> L-3,4-Dihydroxybutan-2-one 4-phosphate + Formate (R07281, EC 4.1.99.12). Catalysed by 3,4-dihydroxy 2-butanone 4-phosphate synthase / GTP cyclohydrolase II: AKN87_10455.
(6) 5-Amino-6-(1-D-ribitylamino)uracil + L-3,4-Dihydroxybutan-2-one 4-phosphate => 6,7-Dimethyl-8-(D-ribityl)lumazine. 5-Amino-6-(1-D-ribitylamino)uracil + L-3,4-Dihydroxybutan-2-one 4-phosphate <=> 6,7-Dimethyl-8-(D-ribityl)lumazine + 2 H2O + Orthophosphate (R04457, EC 2.5.1.78). Catalysed by 6,7-dimethyl-8-ribityllumazine synthase: ribH (AKN87_10460).
(7) 6,7-Dimethyl-8-(D-ribityl)lumazine => Riboflavin. 2 6,7-Dimethyl-8-(D-ribityl)lumazine <=> Riboflavin + 5-Amino-6-(1-D-ribitylamino)uracil (R00066, EC 2.5.1.9). Catalysed by riboflavin synthase: AKN87_10450.
(8) Riboflavin => FMN. ATP + Riboflavin <=> ADP + FMN (R00549, EC 2.7.1.26). Catalysed by riboflavin kinase / FMN adenylyltransferase: AKN87_10820.
(9) FMN => FAD. ATP + FMN <=> Diphosphate + FAD (R00161, EC 2.7.7.2). Catalysed by riboflavin kinase / FMN adenylyltransferase: AKN87_10820.

## Further reactions
  FMN => Riboflavin. FMN + H2O <=> Riboflavin + Orthophosphate (R00548, EC 3.1.3.102). Catalysed by FMN hydrolase / 5-amino-6-(5-phospho-D-ribitylamino)uracil phosphatase: AKN87_05790.
  Reduced FMN => Dimethylbenzimidazole. Reduced FMN + Oxygen <=> Dimethylbenzimidazole + D-Erythrose 4-phosphate + H2O (R09083, EC 1.13.11.79). Catalysed by 5,6-dimethylbenzimidazole synthase: AKN87_04570.
  Dimethylallyl phosphate + Reduced FMN => Prenylated FMNH2. Dimethylallyl phosphate + Reduced FMN <=> Prenylated FMNH2 + Orthophosphate (R11225, EC 2.5.1.129). Catalysed by flavin prenyltransferase: AKN87_06530.
  Dimethylallyl diphosphate => Dimethylallyl phosphate. Dimethylallyl diphosphate + H2O <=> Dimethylallyl phosphate + Orthophosphate (R12896, EC 3.6.1.-). Catalysed by ADP-ribose diphosphatase: nudF (AKN87_06870).

## Modules complete in this genome
  Riboflavin biosynthesis, plants and bacteria, GTP => riboflavin/FMN/FAD (M00125)
